Hopanoid biosynthesis in Nonomuraea wenchangensis

Class: Secondary metabolite biosynthesis. Proteins placed by automatic annotation (unreviewed entries).

Other members. Genes: SAMN05421811_11194 (A0A1I0L2L2)
